Lysine metabolism in Chloroherpeton thalassium ATCC 35110
Subsystem of EMBL GEMs Chloroherpeton thalassium ATCC 35110, a genome-scale metabolic model of Chloroherpeton thalassium ATCC 35110. It holds 6 reactions and 4 genes.
The model file names no subsystems; reactions are grouped by the subsystem or pathway that their identifiers have in BiGG, VMH, KEGG or MetaCyc, so a group may be only a fragment of its pathway.

reaction | equation | compartment | EC | gene rule | PMID
LYSMO: Lysine oxygenase | L-Lysine + O2 -> CO2 + H+ + H2O + 5-Aminopentanamide | cytosol | 1.13.12.2 | - | -
APENTAMAH | H2O + 5-Aminopentanamide -> 5-Aminopentanoate + Ammonia | cytosol | 3.5.1.30 | WP_012499956.1 | -
APTNAT: 5-aminopentanoate:2-oxoglutarate aminotransferase | 2-Oxoglutarate + 5-Aminopentanoate <-> L-Glutamate + 5-Oxopentanoate | cytosol | 2.6.1.48 | - | -
OXPTNDH: Glutarate-semialdehyde:NAD+ oxidoreductase | H2O + NAD+ + 5-Oxopentanoate -> 2 H+ + NADH + Glutarate | cytosol | 1.2.1.20 | WP_012499267.1 or WP_012500849.1 | -
GLCOAS: Glutaryl-CoA synthetase | ATP + CoA + Glutarate -> ADP + Phosphate + Glutaryl-CoA | cytosol | 6.2.1.6 | WP_012501211.1 | -
GLUTCOADHc: Glutaryl-CoA dehydrogenase (citosol) | FAD + H+ + Glutaryl-CoA -> Crotonoyl-CoA + CO2 + FADH2 | cytosol | 1.3.99.7 | - | -

Genes: WP_012499956.1, WP_012501211.1, WP_012499267.1, WP_012500849.1